Lysine degradation - Skermanella mucosa
KEGG pathway smuc00310
Organism: Skermanella mucosa (Prokaryotes > Bacteria > Alphaproteobacteria > Skermanella)
Projected from a reference pathway through KEGG orthologs, so not all of it need apply to this organism.
Class: Metabolism > Amino acid metabolism

Reactions
* 5-Oxopentanoate <=> Glutarate. 5-Oxopentanoate + NAD+ + H2O <=> Glutarate + NADH + H+ (R02401, EC 1.2.1.20). Catalysed by succinate-semialdehyde dehydrogenase / glutarate-semialdehyde dehydrogenase: gabD (JL100_005075).
* Glutarate => Glutaryl-CoA. Glutarate + Succinyl-CoA <=> Glutaryl-CoA + Succinate (R13035, EC 2.8.3.-). Catalysed by glutaryl-CoA transferase: JL100_013690.
* Glutaryl-CoA => Crotonoyl-CoA. Glutaryl-CoA + Electron-transferring flavoprotein <=> Crotonoyl-CoA + Reduced electron-transferring flavoprotein + CO2 (R02488, EC 1.3.8.6). Catalysed by glutaryl-CoA dehydrogenase: JL100_009140, JL100_025665.
* Crotonoyl-CoA => (S)-3-Hydroxybutanoyl-CoA. (S)-3-Hydroxybutanoyl-CoA <=> Crotonoyl-CoA + H2O (R03026, EC 4.2.1.17). Catalysed by enoyl-CoA hydratase: JL100_029870.
* Acetoacetyl-CoA => Acetyl-CoA. 2 Acetyl-CoA <=> CoA + Acetoacetyl-CoA (R00238, EC 2.3.1.9). Catalysed by acetyl-CoA C-acetyltransferase: JL100_001210, JL100_011830, bktB (JL100_022735), JL100_032160, JL100_034580.
* L-2-Aminoadipate 6-semialdehyde <=> L-2-Aminoadipate (R13037). Catalysed by L-aminoadipate-semialdehyde dehydrogenase: JL100_011170.
* [Dihydrolipoyllysine-residue succinyltransferase] S-glutaryldihydrolipoyllysine => Glutaryl-CoA. Glutaryl-CoA + Enzyme N6-(dihydrolipoyl)lysine <=> CoA + [Dihydrolipoyllysine-residue succinyltransferase] S-glutaryldihydrolipoyllysine (R02571, EC 2.3.1.61). Catalysed by 2-oxoglutarate dehydrogenase E2 component (dihydrolipoamide succinyltransferase): odhB (JL100_025400).
* Enzyme N6-(dihydrolipoyl)lysine => Enzyme N6-(lipoyl)lysine. Enzyme N6-(dihydrolipoyl)lysine + NAD+ <=> Enzyme N6-(lipoyl)lysine + NADH + H+ (R07618, EC 1.8.1.4). Catalysed by dihydrolipoyl dehydrogenase: lpdA (JL100_012260), lpdA (JL100_025375), lpdA (JL100_032180).
* L-Lysine <=> (3S)-3,6-Diaminohexanoate (R00461, EC 5.4.3.2). Catalysed by lysine 2,3-aminomutase: JL100_028290.
* Acetoacetate + Butanoyl-CoA => Acetoacetyl-CoA. Butanoyl-CoA + Acetoacetate <=> Butanoic acid + Acetoacetyl-CoA (R01365, EC 2.8.3.9). Catalysed by acetate CoA/acetoacetate CoA-transferase alpha subunit: JL100_011140; acetate CoA/acetoacetate CoA-transferase beta subunit: JL100_011145.
* D-Lysine <=> 6-Amino-2-oxohexanoate. D-Lysine + 2-Oxo acid <=> 6-Amino-2-oxohexanoate + D-Amino acid (R02851, EC 2.6.1.21). Catalysed by D-alanine transaminase: JL100_012195, JL100_030155.
* 4-Trimethylammoniobutanal => 4-Trimethylammoniobutanoate. 4-Trimethylammoniobutanal + NAD+ + H2O <=> 4-Trimethylammoniobutanoate + NADH + H+ (R03283, EC 1.2.1.3). Catalysed by aldehyde dehydrogenase (NAD+): JL100_008525, JL100_031860.
